MapMan bin: External stimuli response > symbiont
Species: Medicago truncatula
Database: MapMan bin assignment (PLAZA 5.0)
Identifier: 26.10
Parent bin: External stimuli response
Child terms with annotated genes: External stimuli response > symbiont > symbiosis signalling pathway (36); External stimuli response > symbiont > arbuscule branching (11); External stimuli response > symbiont > lipid biosynthesis (2); External stimuli response > symbiont > solute transport (3)

External stimuli response > symbiont > symbiosis signalling pathway (36):
- Medtr0022s0430
- Medtr1g076330
- Medtr1g090320
- Medtr1g100970
- Medtr2g005870
- Medtr2g016730
- Medtr2g023150
- Medtr2g099350
- Medtr3g072710
- Medtr3g078250
- Medtr3g080170
- Medtr3g115400
- Medtr4g068000
- Medtr4g082345
- Medtr4g111915
- Medtr4g112490
- Medtr5g019040
- Medtr5g019050
- Medtr5g026850
- Medtr5g030920
- Medtr5g042440
- Medtr5g058860
- Medtr5g085790
- Medtr5g099060
- Medtr6g012970
- Medtr6g027840
- Medtr6g029180
- Medtr7g011630
- Medtr7g085810
- Medtr7g117580
- Medtr8g020840
- Medtr8g032610
- Medtr8g043970
- Medtr8g078300
- Medtr8g085960
- Medtr8g103227

External stimuli response > symbiont > arbuscule branching (11):
- Medtr7g109580
- Medtr8g442410
- Medtr4g104020
- Medtr7g009410
- Medtr2g034280
- Medtr8g468920
- Medtr2g034260
- Medtr1g086970
- Medtr7g027190
- Medtr6g011490
- Medtr2g034250

External stimuli response > symbiont > lipid biosynthesis (2):
- Medtr1g040500
- Medtr1g109110

External stimuli response > symbiont > solute transport (3):
Medtr1g028600, Medtr5g030910, Medtr8g107450
